# Protein translocation > chloroplast > thylakoid membrane SRP insertion system > SRP43-SRP54 transit complex > component cpSRP54

Organism: Triticum aestivum
Source: MapMan bin assignment (PLAZA 5.0)

Genes assigned to this bin (6):
- LOC123096458 (signal recognition particle 54 kDa protein, chloroplastic)
- LOC123086496 (signal recognition particle 54 kDa protein, chloroplastic)
- LOC123086497 (signal recognition particle 54 kDa protein, chloroplastic)
- LOC123091498 (signal recognition particle 54 kDa protein, chloroplastic)
- LOC123091497 (signal recognition particle 54 kDa protein, chloroplastic)
- LOC123096461 (signal recognition particle 54 kDa protein, chloroplastic)

Identifier: 23.1.7.3.2
Parent bin: Protein translocation > chloroplast > thylakoid membrane SRP insertion system > SRP43-SRP54 transit complex
